Solute transport > carrier-mediated transport > APC superfamily > aromatic amino acid transporter (HAAAP)
Lotus japonicus, MapMan bin assignment (PLAZA 5.0)

Identifier: 24.2.3.8
Parent bin: Solute transport > carrier-mediated transport > APC superfamily

Genes assigned to this bin (3):
- LjContig00564g0003567
- Lj5g0014900
- Lj2g0026043
